L-arginine biosynthesis in Wenxinia saemankumensis

Class: Amino-acid biosynthesis. Proteins placed by automatic annotation (unreviewed entries).

Sub-pathway: N(2)-acetyl-L-ornithine from L-glutamate
Step 1 of 4: amino-acid N-acetyltransferase (EC 2.3.1.1); glutamate N-acetyltransferase (EC 2.3.1.35). Genes: argJ (SAMN05444417_2494, A0A1M6FTH8)
  L-glutamate + acetyl-CoA = N-acetyl-L-glutamate + CoA + H(+) [RHEA:24292]
  N(2)-acetyl-L-ornithine + L-glutamate = N-acetyl-L-glutamate + L-ornithine [RHEA:15349]
Step 2 of 4: acetylglutamate kinase (EC 2.7.2.8). Genes: argB (SAMN05444417_1087, A0A1M6C9V2)
  N-acetyl-L-glutamate + ATP = N-acetyl-L-glutamyl 5-phosphate + ADP [RHEA:14629]
Step 3 of 4: N-acetyl-gamma-glutamyl-phosphate reductase (EC 1.2.1.38). Genes: argC (SAMN05444417_1493, A0A1M6D309)
  N-acetyl-L-glutamate 5-semialdehyde + phosphate + NADP(+) = N-acetyl-L-glutamyl 5-phosphate + NADPH + H(+) [RHEA:21588]
Step 4 of 4: acetylornithine transaminase (EC 2.6.1.11). Genes: argD (SAMN05444417_1110, A0A1M6CBJ5)
  N(2)-acetyl-L-ornithine + 2-oxoglutarate = N-acetyl-L-glutamate 5-semialdehyde + L-glutamate [RHEA:18049]

Sub-pathway: carbamoyl phosphate from bicarbonate
Step 1 of 1: carbamoyl-phosphate synthase (glutamine-hydrolyzing) (EC 6.3.5.5). Genes: carA (SAMN05444417_3130, A0A1M6HB45)
  hydrogencarbonate + L-glutamine + 2 ATP + H2O = carbamoyl phosphate + L-glutamate + 2 ADP + phosphate + 2 H(+) [RHEA:18633]
  L-glutamine + H2O = L-glutamate + NH4(+) [RHEA:15889]
Step 1 of 1: carbamoyl-phosphate synthase (glutamine-hydrolyzing) (EC 6.3.5.5); carbamoyl-phosphate synthase (ammonia) (EC 6.3.4.16). Genes: carB (SAMN05444417_0903, A0A1M6BY64)
  hydrogencarbonate + L-glutamine + 2 ATP + H2O = carbamoyl phosphate + L-glutamate + 2 ADP + phosphate + 2 H(+) [RHEA:18633]
  hydrogencarbonate + NH4(+) + 2 ATP = carbamoyl phosphate + 2 ADP + phosphate + 2 H(+) [RHEA:18029]

Sub-pathway: L-arginine from L-ornithine and carbamoyl phosphate
Step 2 of 3: argininosuccinate synthase (EC 6.3.4.5). Genes: argG (SAMN05444417_2522, A0A1M6FV66)
  L-citrulline + L-aspartate + ATP = 2-(N(omega)-L-arginino)succinate + AMP + diphosphate + H(+) [RHEA:10932]
Step 3 of 3: argininosuccinate lyase (EC 4.3.2.1). Genes: argH (SAMN05444417_0989, A0A1M6C3K4), SAMN05444417_3346 (A0A1M6HT58)
  2-(N(omega)-L-arginino)succinate = fumarate + L-arginine [RHEA:24020]
